# Candidatus Bodocaedibacter vickermanii isolate Lake Konstanz

Carbohydrate-active enzymes of this genome, by CAZy family (locus or protein name [GenBank protein]).
Taxonomy ID: 2741701
Lineage: cellular organisms; Bacteria; Pseudomonadati; Pseudomonadota; Alphaproteobacteria; Holosporales; Candidatus Paracaedibacteraceae; Candidatus Bodocaedibacter
Glycoside Hydrolases (GH) in 3 proteins; GlycosylTransferases (GT) in 5 proteins

GH23
  CPBP_00939 (SlT) [QOL20158.1]
GH24
  CPBP_00813 (RrrD) [QOL20036.1]
GHnc
  CPBP_00714 [QOL19942.1]
GT28
  CPBP_01240 (MurG) [QOL20446.1]
GT51
  CPBP_01071 (PbpF) [QOL20282.1]
  CPBP_00569 (MrcA) [QOL19800.1]
GT119
  CPBP_00325 (MrdB) [QOL19563.1]
  CPBP_01239 (FtsW) [QOL20445.1]